Organism: Cellulophaga algicola DSM 14237, genome GCF_000186265.1 (Bacteroidota); 2 of 2 orthologous groups of one pathway present.

- AdhE, Succinate-semialdehyde dehydrogenase (COG1012; EC 1.2.1.16): CELAL_RS02065 (WP_013549255.1, 482 aa), CELAL_RS06110 (WP_013550029.1, 517 aa), CELAL_RS11210 (WP_013551024.1, 542 aa), CELAL_RS12510 (WP_013551276.1, 484 aa), CELAL_RS14725 (WP_013551683.1, 467 aa), CELAL_RS18225 (WP_013552365.1, 455 aa), CELAL_RS18265 (WP_013552373.1, 527 aa), CELAL_RS19750 (WP_013552668.1, 455 aa), CELAL_RS19765 (WP_013552671.1, 464 aa)
  (1) succinate semialdehyde + NADP(+) + H2O = succinate + NADPH + 2 H(+). (2) succinate semialdehyde + NAD(+) + H2O = succinate + NADH + 2 H(+)
- PutA, Proline dehydrogenase (COG0506; EC 1.5.5.2): CELAL_RS20730 (WP_013552872.1, 388 aa)
  L-proline + a quinone = (S)-1-pyrroline-5-carboxylate + a quinol + H(+)

Pathway or system: Proline degradation.
